MapMan bin: Protein homeostasis > protein quality control > cytosolic  Hsp70 chaperone system > co-chaperone (Hsp40)
Species: Miscanthus sinensis
Database: MapMan bin assignment (PLAZA 5.0)
Identifier: 19.1.5.2
Parent bin: Protein homeostasis > protein quality control > cytosolic  Hsp70 chaperone system

Genes assigned to this bin (30):
Misin01G056700 Misin02G041500 Misin02G112800 Misin03G212300 Misin04G232400 Misin05G002600 Misin05G006400 Misin05G242300 Misin06G246100 Misin07G162500 Misin07G236700 Misin07G323600 Misin07G357600 Misin07G435500 Misin08G025200 Misin08G120300 Misin08G164200 Misin08G225600 Misin11G167100 Misin12G185400 Misin13G033900 Misin13G091200 Misin13G178000 Misin16G040100 Misin16G219200
Misin16G226900 Misin17G031100 Misin17G222200 Misin17G239000 MisinT387500
